Organism: Lacisediminihabitans profunda. Proteins placed by automatic annotation (unreviewed entries).

Other members. Genes: rfbD (FVP33_17415, A0A5C8ULR6)

Pathway: dTDP-L-rhamnose biosynthesis (carbohydrate biosynthesis) in Lacisediminihabitans profunda.
